# Arginine biosynthesis - Methylibium sp. Pch-M
KEGG pathway metp00220
Organism: Methylibium sp. Pch-M (Prokaryotes > Bacteria > Betaproteobacteria > Methylibium)
The steps and any description are KEGG's general ones. This genome's genes are matched to them by orthology.
Only part of this genome's gene assignments is listed here.
Class: Metabolism > Amino acid metabolism

## Ornithine biosynthesis, glutamate => ornithine (module M00028, complete in this genome)
1. L-Glutamate => N-Acetyl-L-glutamate. Acetyl-CoA + L-Glutamate <=> CoA + N-Acetyl-L-glutamate (R00259, EC 2.3.1.1). Catalysed by glutamate N-acetyltransferase / amino-acid N-acetyltransferase: argJ (C1M51_03250); amino-acid N-acetyltransferase: C1M51_01365.
2. N-Acetyl-L-glutamate => N-Acetyl-L-glutamate 5-phosphate. ATP + N-Acetyl-L-glutamate <=> ADP + N-Acetyl-L-glutamate 5-phosphate (R02649, EC 2.7.2.8). Catalysed by acetylglutamate kinase: argB (C1M51_11660).
3. N-Acetyl-L-glutamate 5-phosphate => N-Acetyl-L-glutamate 5-semialdehyde. N-Acetyl-L-glutamate 5-semialdehyde + Orthophosphate + NADP+ <=> N-Acetyl-L-glutamate 5-phosphate + NADPH + H+ (R03443, EC 1.2.1.38). Catalysed by N-acetyl-gamma-glutamyl-phosphate reductase: argC (C1M51_09560).
4. N-Acetyl-L-glutamate 5-semialdehyde => N-Acetylornithine. N-Acetylornithine + 2-Oxoglutarate <=> N-Acetyl-L-glutamate 5-semialdehyde + L-Glutamate (R02283, EC 2.6.1.11). Catalysed by acetylornithine/N-succinyldiaminopimelate aminotransferase: C1M51_04745.
5. N-Acetylornithine <=> L-Ornithine. N-Acetylornithine + L-Glutamate <=> L-Ornithine + N-Acetyl-L-glutamate (R02282, EC 2.3.1.35). Catalysed by glutamate N-acetyltransferase / amino-acid N-acetyltransferase: argJ.

## Arginine biosynthesis, ornithine => arginine (module M00844, complete in this genome)
1. Carbamoyl phosphate + L-Ornithine => L-Citrulline. Carbamoyl phosphate + L-Ornithine <=> Orthophosphate + L-Citrulline (R01398, EC 2.1.3.3). Catalysed by ornithine carbamoyltransferase: argF (C1M51_04750).
2. L-Citrulline + L-Aspartate => N-(L-Arginino)succinate. ATP + L-Citrulline + L-Aspartate <=> AMP + Diphosphate + N-(L-Arginino)succinate (R01954, EC 6.3.4.5). Catalysed by argininosuccinate synthase: C1M51_04775.
3. N-(L-Arginino)succinate => L-Arginine + Fumarate. N-(L-Arginino)succinate <=> Fumarate + L-Arginine (R01086, EC 4.3.2.1). Catalysed by argininosuccinate lyase: argH (C1M51_02600).

## Ornithine-ammonia cycle (module M00978, partly present)
1. Ammonia => L-Glutamine. ATP + L-Glutamate + Ammonia <=> ADP + Orthophosphate + L-Glutamine (R00253, EC 6.3.1.2). Catalysed by glutamine synthetase: glnT (C1M51_18060), C1M51_18110.
2. L-Glutamine => Carbamoyl phosphate. 2 ATP + L-Glutamine + HCO3- + H2O <=> 2 ADP + Orthophosphate + L-Glutamate + Carbamoyl phosphate (R00575, EC 6.3.5.5). Catalysed by carbamoyl-phosphate synthase large subunit: carB (C1M51_01960); carbamoyl-phosphate synthase small subunit: C1M51_01965.
3. Carbamoyl phosphate => L-Citrulline. Reaction R01398 (argF), as in step 1 of module M00844.
4. L-Citrulline => N-(L-Arginino)succinate. Reaction R01954 (C1M51_04775), as in step 2 of module M00844.
5. N-(L-Arginino)succinate => L-Arginine. Reaction R01086 (argH), as in step 3 of module M00844.
6. L-Arginine => CO2 + Ammonia. Reaction R13308.

## Further reactions
* L-Arginine => L-Ornithine + Urea. L-Arginine + H2O <=> L-Ornithine + Urea (R00551, EC 3.5.3.1). Catalysed by arginase: rocF (C1M51_03020).
* L-Glutamate <=> Ammonia. L-Glutamate + NAD+ + H2O <=> 2-Oxoglutarate + Ammonia + NADH + H+ (R00243, EC 1.4.1.3). Catalysed by glutamate dehydrogenase (NAD(P)+): C1M51_08605.
* L-Glutamate <=> Ammonia. L-Glutamate + NADP+ + H2O <=> 2-Oxoglutarate + Ammonia + NADPH + H+ (R00248, EC 1.4.1.3). Catalysed by glutamate dehydrogenase (NAD(P)+): C1M51_08605.
* L-Glutamine => Ammonia. L-Glutamine + H2O <=> L-Glutamate + Ammonia (R00256, EC 3.5.1.38, 6.3.5.5). Catalysed by carbamoyl-phosphate synthase large subunit: carB; carbamoyl-phosphate synthase small subunit: C1M51_01965; glutamin-(asparagin-)ase: C1M51_18050.
* Urea-1-carboxylate => CO2. Urea-1-carboxylate + H2O <=> 2 CO2 + 2 Ammonia (R00005, EC 3.5.1.54). Catalysed by allophanate hydrolase: atzF (C1M51_12985).
* Urea => Ammonia + HCO3-. Urea + 2 H2O <=> HCO3- + 2 Ammonia (R13420, EC 3.5.1.5). Catalysed by urease subunit alpha: ureC (C1M51_12465); urease subunit beta: C1M51_12470; urease subunit gamma: C1M51_12475.
* 2-Oxoglutarate => L-Glutamate. L-Alanine + 2-Oxoglutarate <=> Pyruvate + L-Glutamate (R00258, EC 2.6.1.2). Catalysed by alanine-synthesizing transaminase: C1M51_00505.

## Modules complete in this genome
* Ornithine biosynthesis, glutamate => ornithine (M00028)
* Arginine biosynthesis, ornithine => arginine (M00844)
